A KEGG organism pathway
Organism: Streptantibioticus cattleyicolor NRRL 8057 = DSM 46488 (Prokaryotes > Bacteria > Actinomycetota > Streptantibioticus)
Derived from the reference map by orthology, which does not show that the pathway is active here.

[Reactions]
di-trans,poly-cis-Undecaprenyl diphosphate => di-trans,poly-cis-Undecaprenyl phosphate. di-trans,poly-cis-Undecaprenyl diphosphate + H2O <=> di-trans,poly-cis-Undecaprenyl phosphate + Orthophosphate (R05627, EC 3.6.1.27). Catalysed by undecaprenyl-diphosphatase: SCATT_49600; undecaprenyl-diphosphatase: SCATT_25740.
UDP-N-acetyl-D-glucosamine + di-trans,poly-cis-Undecaprenyl phosphate => N-Acetyl-alpha-D-glucosaminyl-diphospho-ditrans,octacis-undecaprenol. UDP-N-acetyl-D-glucosamine + di-trans,poly-cis-Undecaprenyl phosphate <=> N-Acetyl-alpha-D-glucosaminyl-diphospho-ditrans,octacis-undecaprenol + UMP (R12859, EC 2.7.8.33). Catalysed by UDP-GlcNAc:undecaprenyl-phosphate/decaprenyl-phosphate GlcNAc-1-phosphate transferase: SCATT_41750.
CDP-glycerol + 4-O-[(2R)-1-Glycerophospho]-N-acetyl-beta-D-mannosaminyl-(1->4)-N-acetyl-alpha-D-glucosaminyl-diphospho-ditrans,octacis-undecaprenol => PolyGroP-WTA. n CDP-glycerol + 4-O-[(2R)-1-Glycerophospho]-N-acetyl-beta-D-mannosaminyl-(1->4)-N-acetyl-alpha-D-glucosaminyl-diphospho-ditrans,octacis-undecaprenol <=> n CMP + PolyGroP-WTA (R12861, EC 2.7.8.12). Catalysed by CDP-glycerol glycerophosphotransferase: SCATT_42250.

[Compounds on the reference map, across all species]
UDP-N-acetyl-alpha-D-glucosamine; Choline; D-Alanine; CDP-choline; Phosphatidylglycerol; CDP-glycerol; Choline phosphate; 1,2-Diacyl-sn-glycerol; CDP-ribitol; di-trans,poly-cis-Undecaprenyl diphosphate; UDP-2-acetamido-4-dehydro-2,6-dideoxyglucose; di-trans,poly-cis-Undecaprenyl phosphate; N-Acetyl-beta-D-mannosaminyl-(1->4)-N-acetyl-alpha-D-glucosaminyl-diphospho-ditrans,octacis-undecaprenol; UDP-D-glucose; UDP-D-galactose; UDP-N-acetyl-D-glucosamine; UDP-N-acetyl-D-galactosamine; UDP-N-acetyl-D-mannosamine; beta-GlcNAc-P-undecaprenol; N-Acetyl-alpha-D-glucosaminyl-diphospho-ditrans,octacis-undecaprenol; 4-O-[(2R)-1-Glycerophospho]-N-acetyl-beta-D-mannosaminyl-(1->4)-N-acetyl-alpha-D-glucosaminyl-diphospho-ditrans,octacis-undecaprenol; PolyGroP-WTA; alpha-Glycosylated WTA; Und-PP-GlcNAc-ManNAc-GroP-RboP; PolyRboP-WTA; beta-Glycosylated WTA; (Ala)1 (Glc)1 (GlcNAc)1 (Gro)1 (ManNAc)1 (Rib-ol)2 (*)1 (P)3 (PP-Und)1; (GlcNAc)1 (Gro)2 (ManNAc)1 (P)2 (PP-Und)1; (GlcNAc)1 (Gro)2 (ManNAc)1 (Rib-ol)1 (*)1 (P)3 (PP-Und)1; alpha-O-GlcNAcylated WTA; (Ala)1 (GlcNAc)2 (Gro)2 (ManNAc)1 (Rib-ol)1 (*)1 (P)3 (PP-Und)1; beta-O-GlcNAcylated WTA; (Ala)1 (GlcNAc)2 (Gro)2 (ManNAc)1 (Rib-ol)1 (*)1 (P)3 (PP-Und)1; (GlcNAc)2 (Gro)2 (ManNAc)1 (Rib-ol)1 (*)1 (P)3 (PP-Und)1; (Ala)1 (GlcNAc)2 (Gro)2 (ManNAc)1 (Rib-ol)1 (*)1 (P)3 (PP-Und)1; (Ala)1 (Glc)1 (GlcNAc)1 (Gro)2 (ManNAc)1 (*)1 (P)2 (PP-Und)1; beta-Glc-DAG; Glc2-DAG; GroP-Glc2DAG; Polyglycerolphosphate lipoteichoic acid; (DAG)1 (Glc)2 (GlcNAc)1 (Gro)2 (*)1 (P)2; (Ala)1 (DAG)1 (Glc)2 (GlcNAc)1 (Gro)2 (*)1 (P)2; alpha-Glc-DAG; GalGlc-DAG; GroP-Gal-Glc-DAG; Polyglycerolphosphate lipoteichoic acid; Und-P-Gal; (DAG)1 (Gal)2 (Glc)1 (Gro)2 (*)1 (P)2; (Ala)1 (DAG)1 (Gal)2 (Glc)1 (Gro)2 (*)1 (P)2; UDP-AATGal; (FucNAc4N)1 (PP-Und)1; (FucNAc4N)1 (Glc)1 (PP-Und)1; (FucNAc4N)1 (Glc)1 (Rib-ol)1 (P)1 (PP-Und)1; (FucNAc4N)1 (GalNAc)1 (Glc)1 (Rib-ol)1 (P)1 (PP-Und)1; (FucNAc4N)1 (GalNAc)2 (Glc)1 (Rib-ol)1 (P)1 (PP-Und)1; (Cho)1 (FucNAc4N)1 (GalNAc)2 (Glc)1 (Rib-ol)1 (P)2 (PP-Und)1; (Cho)2 (FucNAc4N)1 (GalNAc)2 (Glc)1 (Rib-ol)1 (P)3 (PP-Und)1; (Cho)4 (FucNAc4N)2 (GalNAc)4 (Glc)2 (Rib-ol)2 (*)1 (P)6 (PP-Und)1; (Cho)4 (DAG)1 (FucNAc4N)2 (GalNAc)4 (Glc)3 (Rib-ol)2 (*)1 (P)6

The pathway described above: Teichoic acid biosynthesis - Streptantibioticus cattleyicolor NRRL 8057 = DSM 46488
KEGG pathway scy00552
Class: Metabolism > Glycan biosynthesis and metabolism

Teichoic acids (TAs) are a class of cell surface glycopolymers found in the cell wall of Gram-positive bacteria. They are anionic polymers consisting of glycerol phosphate (GroP) or ribitol phosphate (RboP) repeat units linked by phosphodiester bonds. There are two types of teichoic acids: wall teichoic acid (WTA), which is attached to peptidoglycan by a disaccharide linkage unit, and lipoteichoic acid (LTA), which is attached to the plasma membrane by the Glc-DAG anchor. The repat units of both WTA and LTA may further be modified by glycosyl residues and/or D-alanine esters, generating structural variations.

[Related pathways]
Glycerolipid metabolism; Terpenoid backbone biosynthesis
